Ubiquitin mediated proteolysis - Ostrinia nubilalis (European corn borer)
KEGG pathway onu04120
Organism: Ostrinia nubilalis (European corn borer) (Eukaryotes > Animals > Insects > Lepidoptera)
Genes are placed on KEGG's reference pathway by orthology. The organism may not use every step.
Class: Genetic Information Processing > Folding, sorting and degradation

## Genes
135079288: polyubiquitin-C [K08770]
135079306: polyubiquitin-C-like [K08770]
RpL40 (135072465): ubiquitin-ribosomal protein eL40 fusion protein [K02927]
RpS27A (135076033): ubiquitin-ribosomal protein eS31 fusion protein [K02977]
Uba1 (135075366): ubiquitin-like modifier-activating enzyme 1 [K03178; EC 6.2.1.45]
Aos1 (135079654): SUMO-activating enzyme subunit 1 [K10684; EC 6.2.1.45]
Uba2 (135077402): SUMO-activating enzyme subunit 2 [K10685; EC 6.2.1.45]
Uba3 (135074195): NEDD8-activating enzyme E1 catalytic subunit [K10686; EC 6.2.1.64]
Ubc6 (135081511): ubiquitin-conjugating enzyme E2-17 kDa [K10573; EC 2.3.2.23]
vih (135082595): ubiquitin-conjugating enzyme E2 C [K06688; EC 2.3.2.23]
eff (135072640): ubiquitin-conjugating enzyme E2-17 kDa [K06689; EC 2.3.2.23]
Ubc2 (135071680): ubiquitin-conjugating enzyme E2-24 kDa isoform X1 [K20217; EC 2.3.2.23]
135074789: NEDD8-conjugating enzyme UBE2F-like [K10687; EC 2.3.2.34]
135082321: ubiquitin-conjugating enzyme E2 G1 isoform X1 [K10575; EC 2.3.2.23]
Ubc7 (135087091): ubiquitin-conjugating enzyme E2 G2 [K04555; EC 2.3.2.23]
UbcE2H (135084228): ubiquitin-conjugating enzyme E2 H [K10576; EC 2.3.2.23]
lwr (135075552): SUMO-conjugating enzyme UBC9-A [K10577]
135080529: ubiquitin-conjugating enzyme E2 J1-like [K10578; EC 2.3.2.23]
135079260: ubiquitin-conjugating enzyme E2 J2-like [K04554; EC 2.3.2.23]
Ubc4 (135086685): ubiquitin-conjugating enzyme E2-22 kDa [K04649; EC 2.3.2.23]
Ubc10 (135082289): ubiquitin-conjugating enzyme E2 L3 [K04552; EC 2.3.2.23]
UbcE2M (135080984): NEDD8-conjugating enzyme Ubc12 [K10579; EC 2.3.2.34]
Ubc13 (135079423): ubiquitin-conjugating enzyme E2 N [K10580; EC 2.3.2.23]
135074815: (E3-independent) E2 ubiquitin-conjugating enzyme [K10581; EC 2.3.2.24]
135079284: ubiquitin-conjugating enzyme E2 Q2 [K10582; EC 2.3.2.23]
135087735: ubiquitin-conjugating enzyme E2Q-like protein 1 [K10582; EC 2.3.2.23]
135079920: ubiquitin-conjugating enzyme E2 R2 [K02207; EC 2.3.2.23]
135072316: ubiquitin-conjugating enzyme E2 S [K10583; EC 2.3.2.23]
135077708: ubiquitin-conjugating enzyme E2 W [K10688; EC 2.3.2.23, 2.3.2.25]
Bruce (135080900): baculoviral IAP repeat-containing protein 6 [K10586; EC 2.3.2.23]
Ube3a (135073347): ubiquitin-protein ligase E3A [K10587; EC 2.3.2.26]
135072165: ubiquitin-protein ligase E3B [K10588; EC 2.3.2.26]
135073146: ubiquitin-protein ligase E3C [K10589; EC 2.3.2.26]
Smurf (135074619): E3 ubiquitin-protein ligase SMURF2 [K04678; EC 2.3.2.26]
Su(dx) (135087941): E3 ubiquitin-protein ligase Su(dx) [K05633; EC 2.3.2.26]
ctrip (135078706): E3 ubiquitin-protein ligase TRIP12 [K10590; EC 2.3.2.26]
Nedd4 (135079808): E3 ubiquitin-protein ligase Nedd-4 isoform X1 [K10591; EC 2.3.2.26]
hyd (135078648): E3 ubiquitin-protein ligase hyd [K10593; EC 2.3.2.26]
HERC2 (135078287): probable E3 ubiquitin-protein ligase HERC2 [K10595; EC 2.3.2.26]
Herc4 (135073942): probable E3 ubiquitin-protein ligase HERC4 isoform X1 [K10615; EC 2.3.2.26]
Ube4A (135075163): ubiquitin conjugation factor E4 A [K10596; EC 2.3.2.27]
Ube4B (135079023): ubiquitin conjugation factor E4 B [K10597; EC 2.3.2.27]
STUB1 (135074664): E3 ubiquitin-protein ligase CHIP [K09561; EC 2.3.2.27]
135071666: RING-type E3 ubiquitin-protein ligase PPIL2 [K10598; EC 5.2.1.8]
Prp19 (135071600): pre-mRNA-processing factor 19 [K10599; EC 2.3.2.27]
135076028: E3 ubiquitin-protein ligase Mdm2-like [K06643; EC 2.3.2.27]
Cbl (135084468): E3 ubiquitin-protein ligase CBL-B-B [K04707; EC 2.3.2.27]
135071619: E3 ubiquitin-protein ligase SIAH1A-like [K04506; EC 2.3.2.27]
135074463: E3 ubiquitin-protein ligase SIAH1-like [K04506; EC 2.3.2.27]
135077470: zinc finger TRAF-type-containing protein 1 isoform X1 [K04506; EC 2.3.2.27]
135073651: TNF receptor-associated factor 4-like [K03175; EC 2.3.2.27]
Rchy1 (135079756): RING finger and CHY zinc finger domain-containing protein 1 [K10144; EC 2.3.2.27]
Diap2 (135076207): baculoviral IAP repeat-containing protein 7-like isoform X1 [K16060]
Iap (135076209): death-associated inhibitor of apoptosis 1 isoform X1 [K16061]
Su(var)2-10 (135080253): E3 SUMO-protein ligase PIAS2 [K04706; EC 2.3.2.-]
sip3 (135080607): E3 ubiquitin-protein ligase synoviolin B [K10601; EC 2.3.2.27]
135072816: uncharacterized protein LOC135072816 [K10605; EC 2.3.2.27]
Fancl (135077537): E3 ubiquitin-protein ligase FANCL [K10606; EC 2.3.2.27]
135071671: E3 ubiquitin-protein ligase TRIM37-like [K10608; EC 2.3.2.27]
135072120: uncharacterized protein LOC135072120 [K10608; EC 2.3.2.27]
Roc1a (135073305): RING-box protein 1A [K03868; EC 2.3.2.32]
135073638: RING-box protein 1A-like [K03868; EC 2.3.2.32]
Cul1 (135085027): cullin-1 [K03347]
SkpA (135073278): S-phase kinase-associated protein 1 [K03094]
slmb (135086072): F-box/WD repeat-containing protein 11 [K03362]
Skp2 (135085229): S-phase kinase-associated protein 2 [K03875]
ago (135086729): F-box/WD repeat-containing protein 7 isoform X1 [K10260]
Cul2 (135085625): cullin-2 [K03870]
EloC (135082906): elongin-C [K03872]
EloB (135077015): elongin-B [K03873]
Vhl (135083096): von Hippel-Lindau tumor suppressor homolog [K03871]
Cul3 (135087840): cullin-3 [K03869]
Keap1 (135088516): kelch-like ECH-associated protein 1B [K10456]
RhoBTB (135083636): rho-related BTB domain-containing protein 1 [K07868]
Cul4 (135074161): cullin-4A [K10609]
pic (135080781): DNA damage-binding protein 1 [K10610]
abo (135079299): DET1 homolog [K10571]
Roc2 (135071328): RING-box protein 2 [K10611]
Cul5 (135076218): cullin-5 [K10612]
morula (135080656): anaphase-promoting complex subunit 2 [K03349]
135074403: protein cortex-like [K03363]
fzy (135075892): cell division cycle protein 20 homolog [K03363]
fzr (135079755): fizzy-related protein homolog [K03364]
shtd (135078323): anaphase-promoting complex subunit 1 [K03348]
Cdc27 (135077640): cell division cycle protein 27 homolog [K03350]
APC4 (135073255): anaphase-promoting complex subunit 4 [K03351]
ida (135088164): anaphase-promoting complex subunit 5 [K03352]
Cdc16 (135076717): cell division cycle protein 16 homolog [K03353]
Cdc23 (135087659): cell division cycle protein 23 homolog [K03355]
APC10 (135073229): anaphase-promoting complex subunit 10 [K03357]
135080877: anaphase-promoting complex subunit 15B-like [K25228]
135087214: anaphase-promoting complex subunit 15-like [K25228]
